A KEGG organism pathway
Organism: Francisella adeliensis (Prokaryotes > Bacteria > other Gammaproteobacteria > Francisella)
Projected from a reference pathway through KEGG orthologs, so not all of it need apply to this organism.

Reactions
Phenylpyruvate <=> L-Phenylalanine. L-Phenylalanine + 2-Oxoglutarate <=> Phenylpyruvate + L-Glutamate (R00694, EC 2.6.1.1, 2.6.1.9). Catalysed by aspartate aminotransferase: CDH04_01415, CDH04_04630, CDH04_09580; histidinol-phosphate aminotransferase: hisC (CDH04_03920).
L-Phenylalanine => 2-Phenylacetamide. L-Phenylalanine + Oxygen <=> 2-Phenylacetamide + CO2 (R00698, EC 1.11.1.21). Catalysed by catalase-peroxidase: katG (CDH04_01290).

This pathway is Phenylalanine metabolism - Francisella adeliensis.
KEGG pathway fad00360
Class: Metabolism > Amino acid metabolism
